EMBL GEMs Deefgea rivuli DSM 18356: Glycine and Serine Metabolism
Organism: Deefgea rivuli DSM 18356
7 reactions and 6 genes.
The model file names no subsystems; reactions are grouped by the subsystem or pathway that their identifiers have in BiGG, VMH, KEGG or MetaCyc, so a group may be only a fragment of its pathway.

1. Glycerate kinase, EC 2.7.1.31
   ATP + (R)-Glycerate -> D-Glycerate 2-phosphate + ADP + H+  (cytosol)
   Genes: WP_027469510.1

2. Phosphoglycerate dehydrogenase, EC 1.1.1.95
   3-Phospho-D-glycerate + Nicotinamide adenine dinucleotide -> 3-Phosphohydroxypyruvate + H+ + Nicotinamide adenine dinucleotide - reduced  (cytosol)

3. Phosphoserine transaminase, EC 2.6.1.52
   3-Phosphohydroxypyruvate + L-Glutamate -> 2-Oxoglutarate + O-Phospho-L-serine  (cytosol)
   Genes: WP_027469352.1

4. Phosphoserine phosphatase (L-serine), EC 3.1.3.3
   H2O + O-Phospho-L-serine -> Phosphate + L-Serine  (cytosol)
   Genes: WP_027468098.1

5. Glycine hydroxymethyltransferase, reversible, EC 2.1.2.1
   L-Serine + 5,6,7,8-Tetrahydrofolate <-> Glycine + H2O + 5,10-Methylenetetrahydrofolate  (cytosol)
   Genes: WP_027467398.1

6. Glycine C-acetyltransferase, EC 2.3.1.37
   Acetyl-CoA + Glycine <-> L-2-Amino-3-oxobutanoate + Coenzyme A  (cytosol)

7. L-serine deaminase, EC 4.3.1.19
   L-Serine -> Ammonium + Pyruvate  (cytosol)
   Genes: WP_027467391.1 or WP_027468367.1